# Vitamin B6 metabolism - Agrobacterium sp. 33MFTa1.1
KEGG pathway agt00750
Organism: Agrobacterium sp. 33MFTa1.1 (Prokaryotes > Bacteria > Alphaproteobacteria > Agrobacterium)
The steps and any description are KEGG's general ones. This genome's genes are matched to them by orthology.
Class: Metabolism > Metabolism of cofactors and vitamins

## Pyridoxal phosphate biosynthesis, erythrose-4P => pyridoxal-P (module M00124, partly present)
1) D-Erythrose 4-phosphate <=> 4-Phospho-D-erythronate. Reaction R01825. No gene is listed for this step.
2) 4-Phospho-D-erythronate <=> 2-Oxo-3-hydroxy-4-phosphobutanoate. Reaction R04210. No gene is listed for this step.
3) 2-Oxo-3-hydroxy-4-phosphobutanoate <=> O-Phospho-4-hydroxy-L-threonine. O-Phospho-4-hydroxy-L-threonine + 2-Oxoglutarate <=> 2-Oxo-3-hydroxy-4-phosphobutanoate + L-Glutamate (R05085, EC 2.6.1.52). Catalysed by phosphoserine aminotransferase: EYD00_16965.
4) O-Phospho-4-hydroxy-L-threonine => 2-Amino-3-oxo-4-phosphonooxybutyrate. O-Phospho-4-hydroxy-L-threonine + NAD+ <=> 2-Amino-3-oxo-4-phosphonooxybutyrate + NADH + H+ (R05681, EC 1.1.1.262). Catalysed by 4-hydroxythreonine-4-phosphate dehydrogenase: pdxA (EYD00_03830).
5) 2-Amino-3-oxo-4-phosphonooxybutyrate => 3-Amino-2-oxopropyl phosphate. 2-Amino-3-oxo-4-phosphonooxybutyrate <=> 3-Amino-2-oxopropyl phosphate + CO2 (R07406, EC 1.1.1.262). Catalysed by 4-hydroxythreonine-4-phosphate dehydrogenase: pdxA.
6) 3-Amino-2-oxopropyl phosphate => Pyridoxine phosphate. 3-Amino-2-oxopropyl phosphate + 1-Deoxy-D-xylulose 5-phosphate <=> Pyridoxine phosphate + Orthophosphate + 2 H2O (R05838, EC 2.6.99.2). Catalysed by pyridoxine 5-phosphate synthase: EYD00_08280.
7) Pyridoxine phosphate => Pyridoxal phosphate. Pyridoxine phosphate + Oxygen <=> Hydrogen peroxide + Pyridoxal phosphate (R00278, EC 1.4.3.5). Catalysed by pyridoxamine 5'-phosphate oxidase: pdxH (EYD00_02035).

## Further reactions
- O-Phospho-4-hydroxy-L-threonine => 4-Hydroxy-L-threonine. O-Phospho-4-hydroxy-L-threonine + H2O <=> 4-Hydroxy-L-threonine + Orthophosphate (R05086, EC 4.2.3.1). Catalysed by threonine synthase: EYD00_02170.
- Pyridoxal => Pyridoxal phosphate. ATP + Pyridoxal <=> ADP + Pyridoxal phosphate (R00174, EC 2.7.1.35). Catalysed by pyridoxine kinase: pdxY (EYD00_10495).
- Pyridoxine <=> Pyridoxal. Pyridoxine + Oxygen <=> Pyridoxal + Hydrogen peroxide (R01711, EC 1.4.3.5). Catalysed by pyridoxamine 5'-phosphate oxidase: pdxH.
- Pyridoxine => Pyridoxine phosphate. ATP + Pyridoxine <=> ADP + Pyridoxine phosphate (R01909, EC 2.7.1.35). Catalysed by pyridoxine kinase: pdxY.
- Pyridoxamine phosphate => Pyridoxal phosphate. Pyridoxamine phosphate + H2O + Oxygen <=> Pyridoxal phosphate + Ammonia + Hydrogen peroxide (R00277, EC 1.4.3.5). Catalysed by pyridoxamine 5'-phosphate oxidase: pdxH.
- Pyridoxamine <=> Pyridoxal. Pyridoxamine + H2O + Oxygen <=> Pyridoxal + Ammonia + Hydrogen peroxide (R01710, EC 1.4.3.5). Catalysed by pyridoxamine 5'-phosphate oxidase: pdxH.
- Pyridoxamine => Pyridoxamine phosphate. ATP + Pyridoxamine <=> ADP + Pyridoxamine phosphate (R02493, EC 2.7.1.35). Catalysed by pyridoxine kinase: pdxY.

## Compounds on the reference map, across all species
Pyridoxal phosphate; L-Glutamine; D-Ribose 5-phosphate; D-Glyceraldehyde 3-phosphate; Succinate semialdehyde; Pyridoxal; Glycolaldehyde; D-Erythrose 4-phosphate; Pyridoxine; Pyridoxamine; Pyridoxine phosphate; Pyridoxamine phosphate; 4-Pyridoxate; 4-Pyridoxolactone; 2-(Acetamidomethylene)succinate; 3-Hydroxy-2-methylpyridine-5-carboxylate; 4-Phospho-D-erythronate; 2-(Hydroxymethyl)-4-oxobutanoate; 3-Hydroxy-2-methylpyridine-4,5-dicarboxylate; 2-(Hydroxymethyl)-3-(acetamidomethylene)succinate; 3-Hydroxy-4-hydroxymethyl-2-methylpyridine-5-carboxylate; 2-Methyl-3-hydroxy-5-formylpyridine-4-carboxylate; Isopyridoxal; 5-Pyridoxolactone; 2-Oxo-3-hydroxy-4-phosphobutanoate; O-Phospho-4-hydroxy-L-threonine; 4-Hydroxy-L-threonine; 2-Amino-3-oxo-4-phosphonooxybutyrate; 3-Amino-2-oxopropyl phosphate

## Related pathways
- Glycolysis / Gluconeogenesis; Pentose phosphate pathway; Glyoxylate and dicarboxylate metabolism; Butanoate metabolism; Thiamine metabolism
